Thiamine diphosphate biosynthesis in Dermacoccus nishinomiyaensis

Class: Cofactor biosynthesis. Proteins placed by automatic annotation (unreviewed entries).

Sub-pathway: 4-amino-2-methyl-5-diphosphomethylpyrimidine from 5-amino-1-(5-phospho-D-ribosyl)imidazole
Step 2 of 3: hydroxymethylpyrimidine kinase (EC 2.7.1.49); phosphooxymethylpyrimidine kinase (EC 2.7.4.7). Genes: HX89_13775 (A0A075JNT9)
  4-amino-5-hydroxymethyl-2-methylpyrimidine + ATP = 4-amino-2-methyl-5-(phosphooxymethyl)pyrimidine + ADP + H(+) [RHEA:23096]
  4-amino-2-methyl-5-(phosphooxymethyl)pyrimidine + ATP = 4-amino-2-methyl-5-(diphosphooxymethyl)pyrimidine + ADP [RHEA:19893]

Sub-pathway: 4-methyl-5-(2-phosphoethyl)-thiazole from 5-(2-hydroxyethyl)-4-methylthiazole
Step 1 of 1: hydroxyethylthiazole kinase (EC 2.7.1.50). Genes: thiM (HX89_13785, A0A075JIN6)
  5-(2-hydroxyethyl)-4-methylthiazole + ATP = 4-methyl-5-(2-phosphooxyethyl)-thiazole + ADP + H(+) [RHEA:24212]

Sub-pathway: thiamine diphosphate from thiamine phosphate
Step 1 of 1: thiamine-phosphate kinase (EC 2.7.4.16). Genes: thiL (HX89_09835, A0A075JM81)
  thiamine phosphate + ATP = thiamine diphosphate + ADP [RHEA:15913]

Not placed at a step:
Member: phosphomethylpyrimidine synthase (EC 4.1.99.17). Genes: thiC (HX89_07420, A0A075JEW6)
  5-amino-1-(5-phospho-beta-D-ribosyl)imidazole + S-adenosyl-L-methionine = 4-amino-2-methyl-5-(phosphooxymethyl)pyrimidine + CO + 5'-deoxyadenosine + formate + L-methionine + 3 H(+) [RHEA:24840]
